One subsystem of EMBL GEMs Actinomyces provencensis SN12, a genome-scale metabolic model of Actinomyces provencensis SN12: 60 reactions and 33 genes.
The model file names no subsystems; reactions are grouped by the subsystem or pathway that their identifiers have in BiGG, VMH, KEGG or MetaCyc, so a group may be only a fragment of its pathway.

1. D-alanine-D-alanine ligase (reversible), EC 6.3.2.4
   2 D-Alanine + ATP <=> ADP + D-Alanyl-D-alanine + H+ + Phosphate  (cytosol)
   Genes: WP_075890308.1 or WP_075891681.1

2. UDP-N-acetylmuramoyl-L-alanyl-D-glutamyl-meso-2,6-diaminopimeloyl-D-alanyl-D-alanine synthetase, EC 6.3.2.10
   D-Alanyl-D-alanine + ATP + UDP-N-acetylmuramoyl-L-alanyl-D-gamma-glutamyl-meso-2,6-diaminopimelate => ADP + H+ + Phosphate + UDP-N-acetylmuramoyl-L-alanyl-D-glutamyl-meso-2,6-diaminopimeloyl-D-alanyl-D-alanine  (cytosol)
   Genes: WP_075890044.1

3. Phospho-N-acetylmuramoyl-pentapeptide-transferase (meso-2,6-diaminopimelate), EC 2.7.8.13
   Undecaprenyl phosphate + UDP-N-acetylmuramoyl-L-alanyl-D-glutamyl-meso-2,6-diaminopimeloyl-D-alanyl-D-alanine => Undecaprenyl-diphospho-N-acetylmuramoyl-L-alanyl-D-glutamyl-meso-2,6-diaminopimeloyl-D-alanyl-D-alanine + UMP  (cytosol)
   Genes: WP_075890042.1

4. UDP-N-acetylglucosamine-N-acetylmuramyl-(pentapeptide)pyrophosphoryl-undecaprenol N-acetylglucosamine transferase, EC 2.4.1.227
   UDP-N-acetyl-D-glucosamine + Undecaprenyl-diphospho-N-acetylmuramoyl-L-alanyl-D-glutamyl-meso-2,6-diaminopimeloyl-D-alanyl-D-alanine => H+ + Undecaprenyl-diphospho-N-acetylmuramoyl-(N-acetylglucosamine)-L-ala-D-glu-meso-2,6-diaminopimeloyl-D-ala-D-ala + UDP  (cytosol)
   Genes: WP_075890038.1

5. PBP substrate translocator
   Undecaprenyl-diphospho-N-acetylmuramoyl-(N-acetylglucosamine)-L-ala-D-glu-meso-2,6-diaminopimeloyl-D-ala-D-ala [cytosol] <=> Undecaprenyl-diphospho-N-acetylmuramoyl-(N-acetylglucosamine)-L-ala-D-glu-meso-2,6-diaminopimeloyl-D-ala-D-ala [extracellular space]
   Genes: WP_078062524.1

6. Murein polymerizing transglycosylase 2 (three linked units)
   Two linked disacharide pentapeptide murein units (uncrosslinked, middle of chain) + Undecaprenyl-diphospho-N-acetylmuramoyl-(N-acetylglucosamine)-L-ala-D-glu-meso-2,6-diaminopimeloyl-D-ala-D-ala => H+ + Three linked disacharide pentapeptide murein units (uncrosslinked, middle of chain) + Undecaprenyl diphosphate  (extracellular space)
   Genes: WP_078062592.1

7. Murein crosslinking transpeptidase 1A:(A2pm->D-ala) (periplasm)
   Three linked disacharide pentapeptide murein units (uncrosslinked, middle of chain) => 2 D-Alanine + Three disacharide linked murein units (pentapeptide crosslinked tetrapeptide (A2pm->D-ala) tetrapeptide corsslinked tetrapeptide (A2pm->D-ala)) (middle of chain)  (extracellular space)
   Genes: WP_078062592.1

8. Murein polymerizing transglycosylase
   2 Undecaprenyl-diphospho-N-acetylmuramoyl-(N-acetylglucosamine)-L-ala-D-glu-meso-2,6-diaminopimeloyl-D-ala-D-ala => 2 H+ + Two linked disacharide pentapeptide murein units (uncrosslinked, middle of chain) + 2 Undecaprenyl diphosphate  (extracellular space)
   Genes: WP_078062592.1

9. Murein crosslinking transpeptidase 1A:(A2pm->D-ala) (periplasm)
   Two linked disacharide pentapeptide murein units (uncrosslinked, middle of chain) => D-Alanine + Two disacharide linked murein units, pentapeptide crosslinked tetrapeptide (A2pm->D-ala) (middle of chain)  (extracellular space)
   Genes: WP_078062592.1

10. Murein crosslinking transpeptidase 1B:(A2pm->A2pm) (periplasm)
   Two linked disacharide pentapeptide murein units (uncrosslinked, middle of chain) => D-Alanyl-D-alanine + Two disacharide linked murein units, pentapeptide corsslinked tripeptide (A2pm->A2pm) (middle of chain)  (extracellular space)
   Genes: WP_078062592.1

11. Fatty-acid-CoA ligase (decanoate transport via vectoral Co-A coupling)
   ATP [cytosol] + CoA [cytosol] + Decanoate (n-C10:0) [periplasm] + H+ [periplasm] => AMP [cytosol] + Decanoyl-CoA (n-C10:0CoA) [cytosol] + H+ [cytosol] + Diphosphate [cytosol]
   Genes: WP_075888414.1 or WP_075890067.1

12. Fatty-acid-CoA thioesterase (decanoate), EC 3.1.2.2
   Decanoyl-CoA (n-C10:0CoA) + H2O => CoA + Decanoate (n-C10:0) + H+  (cytosol)
   Genes: WP_075892491.1

13. Fatty-acid-CoA ligase (dodecanoate transport via vectoral Co-A coupling)
   ATP [cytosol] + CoA [cytosol] + Dodecanoate (n-C12:0) [periplasm] + H+ [periplasm] => AMP [cytosol] + Dodecanoyl-CoA (n-C12:0CoA) [cytosol] + H+ [cytosol] + Diphosphate [cytosol]
   Genes: WP_075888414.1 or WP_075890067.1

14. Fatty-acid-CoA thioesterase (dodecanoate), EC 3.1.2.2
   Dodecanoyl-CoA (n-C12:0CoA) + H2O => CoA + Dodecanoate (n-C12:0) + H+  (cytosol)
   Genes: WP_075892491.1

15. Fatty-acid-CoA ligase (tetradecanoate transport via vectoral Co-A coupling)
   ATP [cytosol] + CoA [cytosol] + H+ [periplasm] + Tetradecanoate (n-C14:0) [periplasm] => AMP [cytosol] + H+ [cytosol] + Diphosphate [cytosol] + Tetradecanoyl-CoA (n-C14:0CoA) [cytosol]
   Genes: WP_075888414.1 or WP_075890067.1

16. Fatty-acid-CoA thioesterase (tetradecanoate), EC 3.1.2.2
   H2O + Tetradecanoyl-CoA (n-C14:0CoA) => CoA + H+ + Tetradecanoate (n-C14:0)  (cytosol)
   Genes: WP_075892491.1

17. Fatty-acid-CoA ligase (tetradecenoate transport via vectoral Co-A coupling)
   ATP [cytosol] + CoA [cytosol] + H+ [periplasm] + Tetradecenoate (n-C14:1) [periplasm] => AMP [cytosol] + H+ [cytosol] + Diphosphate [cytosol] + Tetradecenoyl-CoA (n-C14:1CoA) [cytosol]
   Genes: WP_075888414.1 or WP_075890067.1

18. Fatty-acid-CoA thioesterase (tetradecenoate)
   H2O + Tetradecenoyl-CoA (n-C14:1CoA) => CoA + H+ + Tetradecenoate (n-C14:1)  (cytosol)
   Genes: WP_075892491.1

19. Fatty-acid-CoA ligase (hexadecanoate transport via vectoral Co-A coupling)
   ATP [cytosol] + CoA [cytosol] + H+ [periplasm] + Hexadecanoate (n-C16:0) [periplasm] => AMP [cytosol] + H+ [cytosol] + Palmitoyl-CoA (n-C16:0CoA) [cytosol] + Diphosphate [cytosol]
   Genes: WP_075888414.1 or WP_075890067.1

20. Fatty-acid-CoA thioesterase (hexadecanoate), EC 3.1.2.22
   H2O + Palmitoyl-CoA (n-C16:0CoA) => CoA + H+ + Hexadecanoate (n-C16:0)  (cytosol)
   Genes: WP_075892491.1

21. Acyl-[acyl-carrier-protein] synthetase  (n-C16:0), EC 6.2.1.20
   Acyl carrier protein + ATP + Hexadecanoate (n-C16:0) => AMP + Palmitoyl-ACP (n-C16:0ACP) + Diphosphate  (cytosol)

22. Fatty-acid-CoA ligase (hexadecenoate transport via vectoral Co-A coupling)
   ATP [cytosol] + CoA [cytosol] + H+ [periplasm] + Hexadecenoate (n-C16:1) [periplasm] => AMP [cytosol] + H+ [cytosol] + Hexadecenoyl-CoA (n-C16:1CoA) [cytosol] + Diphosphate [cytosol]
   Genes: WP_075888414.1 or WP_075890067.1

23. Fatty-acid-CoA thioesterase (hexadecenoate)
   H2O + Hexadecenoyl-CoA (n-C16:1CoA) => CoA + H+ + Hexadecenoate (n-C16:1)  (cytosol)
   Genes: WP_075892491.1

24. Fatty-acid-CoA ligase (octadecanoate transport via vectoral Co-A coupling)
   ATP [cytosol] + CoA [cytosol] + H+ [periplasm] + Octadecanoate (n-C18:0) [periplasm] => AMP [cytosol] + H+ [cytosol] + Diphosphate [cytosol] + Stearoyl-CoA (n-C18:0CoA) [cytosol]
   Genes: WP_075888414.1 or WP_075890067.1

25. Fatty-acid-CoA thioesterase (octadecanoate), EC 3.1.2.2
   H2O + Stearoyl-CoA (n-C18:0CoA) => CoA + H+ + Octadecanoate (n-C18:0)  (cytosol)
   Genes: WP_075892491.1

26. Fatty-acid-CoA ligase (octadecenoate transport via vectoral Co-A coupling)
   ATP [cytosol] + CoA [cytosol] + H+ [periplasm] + Octadecenoate (n-C18:1) [periplasm] => AMP [cytosol] + H+ [cytosol] + Octadecenoyl-CoA (n-C18:1CoA) [cytosol] + Diphosphate [cytosol]
   Genes: WP_075888414.1 or WP_075890067.1

27. Fatty-acid-CoA thioesterase (octadecenoate)
   H2O + Octadecenoyl-CoA (n-C18:1CoA) => CoA + H+ + Octadecenoate (n-C18:1)  (cytosol)
   Genes: WP_075892491.1

28. Fatty-acid-CoA ligase (hexanoate transport via vectoral Co-A coupling)
   ATP [cytosol] + CoA [cytosol] + H+ [periplasm] + Hexanoate (n-C6:0) [periplasm] => AMP [cytosol] + H+ [cytosol] + Hexanoyl-CoA (n-C6:0CoA) [cytosol] + Diphosphate [cytosol]
   Genes: WP_075888414.1 or WP_075890067.1

29. Fatty-acid-CoA thioesterase (hexanoate)
   H2O + Hexanoyl-CoA (n-C6:0CoA) => CoA + H+ + Hexanoate (n-C6:0)  (cytosol)
   Genes: WP_075892491.1

30. Fatty-acid-CoA ligase (octanoate transport via vectoral Co-A coupling)
   ATP [cytosol] + CoA [cytosol] + H+ [periplasm] + Octanoate (n-C8:0) [periplasm] => AMP [cytosol] + H+ [cytosol] + Octanoyl-CoA (n-C8:0CoA) [cytosol] + Diphosphate [cytosol]
   Genes: WP_075888414.1 or WP_075890067.1

31. Fatty-acid-CoA thioesterase (octanoate)
   H2O + Octanoyl-CoA (n-C8:0CoA) => CoA + H+ + Octanoate (n-C8:0)  (cytosol)
   Genes: WP_075892491.1

32. Glucosamine-1-phosphate N-acetyltransferase, EC 2.3.1.157
   Acetyl-CoA + D-Glucosamine 1-phosphate => N-Acetyl-D-glucosamine 1-phosphate + CoA + H+  (cytosol)
   Genes: WP_075889180.1

33. UDP-N-acetylglucosamine diphosphorylase, EC 2.7.7.23
   N-Acetyl-D-glucosamine 1-phosphate + H+ + UTP => Diphosphate + UDP-N-acetyl-D-glucosamine  (cytosol)
   Genes: WP_075889180.1

34. UDP-N-acetylglucosamine 1-carboxyvinyltransferase, EC 2.5.1.7
   Phosphoenolpyruvate + UDP-N-acetyl-D-glucosamine => Phosphate + UDP-N-acetyl-3-O-(1-carboxyvinyl)-D-glucosamine  (cytosol)
   Genes: WP_075890316.1

35. UDP-N-acetylenolpyruvoylglucosamine reductase, EC 1.3.1.98
   H+ + NADPH + UDP-N-acetyl-3-O-(1-carboxyvinyl)-D-glucosamine => NADP+ + UDP-N-acetylmuramate  (cytosol)
   Genes: WP_075892936.1

36. UDP-N-acetylmuramoyl-L-alanine synthetase, EC 6.3.2.8
   L-Alanine + ATP + UDP-N-acetylmuramate => ADP + H+ + Phosphate + UDP-N-acetylmuramoyl-L-alanine  (cytosol)
   Genes: WP_078062256.1

37. UDP-N-acetylmuramoyl-L-alanyl-D-glutamate synthetase, EC 6.3.2.9
   ATP + D-Glutamate + UDP-N-acetylmuramoyl-L-alanine => ADP + H+ + Phosphate + UDP-N-acetylmuramoyl-L-alanyl-D-glutamate  (cytosol)
   Genes: WP_078062546.1

38. UDP-N-acetylmuramoyl-L-alanyl-D-glutamyl-meso-2,6-diaminopimelate synthetase, EC 6.3.2.13
   Meso-2,6-Diaminoheptanedioate + ATP + UDP-N-acetylmuramoyl-L-alanyl-D-glutamate => ADP + H+ + Phosphate + UDP-N-acetylmuramoyl-L-alanyl-D-gamma-glutamyl-meso-2,6-diaminopimelate  (cytosol)
   Genes: WP_075889477.1 or WP_078062571.1

39. Alpha-D-glucose cytidylyltransferase, EC 2.7.7.33
   CTP + D-Glucose 1-phosphate + H+ <=> Diphosphate + CDP-glucose  (cytosol)

40. CDP glucose 4 6 dehydratase, EC 4.2.1.45
   CDP-glucose => H2O + CDP-4-dehydro-6-deoxy-D-glucose  (cytosol)

41. CDP 4 dehydro 6 deoxyglucose reductase
   H+ + NADH + CDP-4-dehydro-6-deoxy-D-glucose => H2O + NAD+ + CDP-4-dehydro-3-6-dideoxy-D-glucose  (cytosol)

42. CDP abequose synthase
   H+ + NADH + CDP-4-dehydro-3-6-dideoxy-D-glucose => NAD+ + CDP-abequose  (cytosol)

43. Abequosyl transferase
   CDP-abequose + Undecaprenyl diphosphate galactose-rhamnose-mannose => CDP + H+ + Undecaprenyl diphosphate galactose-rhamnose-mannose-abequose  (cytosol)

44. O-antigen Acetyl-Transferase
   Acetyl-CoA + Undecaprenyl diphosphate galactose-rhamnose-mannose-abequose => CoA + Undecaprenyl diphosphate galactose-rhamnose-mannose-abequose-acetyl  (cytosol)

45. Glucose-1-phosphate thymidylyltransferase, EC 2.7.7.24
   DTTP + D-Glucose 1-phosphate + H+ => DTDPglucose + Diphosphate  (cytosol)
   Genes: WP_075888890.1 or WP_075888904.1

46. DTDPglucose 4,6-dehydratase, EC 4.2.1.46
   DTDPglucose => DTDP-4-dehydro-6-deoxy-D-glucose + H2O  (cytosol)
   Genes: WP_075888886.1 or WP_078062163.1

47. DTDP-4-dehydrorhamnose 3,5-epimerase, EC 5.1.3.13
   DTDP-4-dehydro-6-deoxy-D-glucose => DTDP-4-dehydro-6-deoxy-L-mannose  (cytosol)
   Genes: WP_075890385.1

48. DTDP-4-dehydrorhamnose reductase, EC 1.1.1.133
   DTDP-4-dehydro-6-deoxy-L-mannose + H+ + NADPH => DTDP-L-rhamnose + NADP+  (cytosol)
   Genes: WP_075892868.1

49. Rhamnosyl transferase
   DTDP-L-rhamnose + Undecaprenyl diphosphate galactose => DTDP + H+ + Undecaprenyl diphosphate galactose-rhamnose  (cytosol)

50. Mannosyl transferase
   GDP-D-mannose + Undecaprenyl diphosphate galactose-rhamnose => GDP + H+ + Undecaprenyl diphosphate galactose-rhamnose-mannose  (cytosol)

51. UTP-glucose-1-phosphate uridylyltransferase (irreversible), EC 2.7.7.9
   D-Glucose 1-phosphate + H+ + UTP => Diphosphate + UDPglucose  (cytosol)
   Genes: WP_075893341.1 or WP_078062168.1

52. UDPglucose 6-dehydrogenase, EC 1.1.1.22
   H2O + 2 NAD+ + UDPglucose => 3 H+ + 2 NADH + UDP-D-glucuronate  (cytosol)
   Genes: WP_075888908.1

53. Glutamine-fructose-6-phosphate transaminase, EC 2.6.1.16
   D-Fructose 6-phosphate + L-Glutamine => D-Glucosamine 6-phosphate + L-Glutamate  (cytosol)
   Genes: WP_075892926.1

54. Phosphoglucosamine mutase, EC 5.4.2.10
   D-Glucosamine 1-phosphate <=> D-Glucosamine 6-phosphate  (cytosol)
   Genes: WP_075890749.1 or WP_075892060.1

55. Glutamate racemase, EC 5.1.1.3
   D-Glutamate <=> L-Glutamate  (cytosol)
   Genes: WP_075890613.1

56. Myo-inositol 1-phosphatase, EC 3.1.3.25
   H2O + 1D-myo-Inositol 1-phosphate => Myo-Inositol + Phosphate  (cytosol)
   Genes: WP_078062117.1

57. Undecaprenyl-diphosphatase
   H2O + Undecaprenyl diphosphate => H+ + Phosphate + Undecaprenyl phosphate  (cytosol)
   Genes: WP_075889656.1

58. Undecaprenol-phosphate galactosephosphotransferase
   2 H+ + Undecaprenyl phosphate + UDPgalactose => UMP + Undecaprenyl diphosphate galactose  (cytosol)

59. GDP-mannose phyrophosphatase, EC 3.6.1.21
   GDP-D-mannose + H2O => GMP + 2 H+ + D-Mannose 1-phosphate  (cytosol)

60. Mannose-1-phosphate guanylyltransferase (GDP), EC 2.7.7.22
   GDP + H+ + D-Mannose 1-phosphate => GDP-D-mannose + Phosphate  (cytosol)
   Genes: WP_075889172.1

Genes: WP_075890308.1, WP_075891681.1, WP_075892491.1, WP_075888414.1, WP_075890067.1, WP_075889180.1, WP_075888890.1, WP_075888904.1, WP_075893341.1, WP_078062168.1, WP_075892926.1, WP_075890613.1, WP_075889172.1, WP_078062592.1, WP_078062117.1, WP_075890042.1, WP_075890749.1, WP_075892060.1, WP_075890385.1, WP_075892868.1, WP_075888886.1, WP_078062163.1, WP_075889477.1, WP_078062571.1, WP_078062524.1, WP_075890316.1, WP_075890038.1, WP_078062546.1, WP_078062256.1, WP_075892936.1, WP_075889656.1, WP_075888908.1, WP_075890044.1

Subsystem: Cell Envelope Biosynthesis